# DNA damage response > photoreactivation > class II photolyase (PHR1)

Organism: Solanum tuberosum
Source: MapMan bin assignment (PLAZA 5.0)

Genes assigned to this bin (1):
- LOC102578286 (deoxyribodipyrimidine photo-lyase)

Identifier: 14.9.2
Parent bin: DNA damage response > photoreactivation
